N-acetylmuramate degradation in Maribellus luteus

Class: Amino-sugar metabolism. Proteins placed by automatic annotation (unreviewed entries).

Member: N-acetylmuramic acid 6-phosphate etherase (EC 4.2.1.126). Genes: murQ (D1614_19270, A0A399SWY7)
  N-acetyl-D-muramate 6-phosphate + H2O = N-acetyl-D-glucosamine 6-phosphate + (R)-lactate [RHEA:26410]
